Chromatin organisation > histone chaperone activities > CAF1 histone chaperone complex > component CAF1a/FAS1
Cucumis sativus, MapMan bin assignment (MapMan store resource 536)

Identifier: 12.2.1.1
Parent bin: Chromatin organisation > histone chaperone activities > CAF1 histone chaperone complex

Genes assigned to this bin (1):
- csav3_2g010280
